EMBL GEMs Thermodesulfovibrio aggregans TGE P1: Wood Ljungadhl Pathway
Organism: Thermodesulfovibrio aggregans TGE P1
4 reactions and 4 genes.
The model file names no subsystems; reactions are grouped by the subsystem or pathway that their identifiers have in BiGG, VMH, KEGG or MetaCyc, so a group may be only a fragment of its pathway.

- CO2 + CoA + H+ + Ferredoxin (reduced form 4:2) + Methylcorrinoid iron sulfur protein => Acetyl-CoA + H2O + Ferredoxin (oxidized form 4:2) + Corrinoid Iron sulfur protein in the cytosol. CODH/Acetyl-CoA synthase (Wood-Ljundahl), no gene assigned.
- 5-Methyltetrahydrofolate + Corrinoid Iron sulfur protein <=> 5,6,7,8-Tetrahydrofolate + Methylcorrinoid iron sulfur protein in the cytosol. Methyltetrahydrofolate:corrinoid/iron-sulfur protein methyltransferase (MeTr), encoded by WP_059175616.1.
- H+ + 5,10-Methylenetetrahydrofolate + 2 NADH + Ferredoxin (oxidized form 4:2) <=> 5-Methyltetrahydrofolate + 2 NAD+ + Ferredoxin (reduced form 4:2) in the cytosol. 5,10-methylenetetrahydrofolate reductase (Ferredoxin) Electron bifurcating, encoded by WP_059176925.1 and WP_082673624.1.
- CO2 + H+ + Ferredoxin (reduced form 4:2) => Formate + Ferredoxin (oxidized form 4:2) in the cytosol. Formate Dehydrogenase(Ferredoxin dependent), encoded by WP_059175434.1.

Genes: WP_059175434.1, WP_059175616.1, WP_059176925.1, WP_082673624.1